Gut microbiome atlas model msp_0961: Propanoate metabolism
Organism: unclassified Clostridiales 2 (metagenomic species pangenome msp_0961)
6 reactions.
The model file names no subsystems; reactions are grouped by the subsystem or pathway that their identifiers have in BiGG, VMH, KEGG or MetaCyc, so a group may be only a fragment of its pathway.

1. 2-Hydroxybutyrate:NAD+ oxidoreductase, EC 1.1.1.27
   NADH + H+ + 2-Oxobutyrate => NAD + 2-Hydroxybutyrate  (cytosol)

2. Propane-1,2-diol:NAD+ oxidoreductase, EC 1.1.1.77
   NADH + H+ + L-Lactaldehyde => NAD + 1,2-Propanediol  (cytosol)

3. Acetyl-CoA:formate C-acetyltransferase, EC 2.3.1.54
   CoA + 2-Oxobutyrate => Formate + Propionyl-CoA  (cytosol)

4. acetyl-CoA:phosphate acetyltransferase, EC 2.3.1.8
   Phosphate + H+ + Propionyl-CoA <=> CoA + Propionyl phosphate  (cytosol)

5. ATP:acetate phosphotransferase, EC 2.7.2.1, 2.7.2.15
   ADP + Propionyl phosphate => ATP + H+ + Propionate  (cytosol)

6. 2-oxobutanoate:ferredoxin 2-oxidoreductase (CoA-propanoylating), EC 1.2.7.1, 1.2.7.2
   CoA + 2-Oxobutyrate + 2 Oxidizedferredoxin <=> CO2 + 2 H+ + Propionyl-CoA + 2 Reducedferredoxin  (cytosol)